PpGpp biosynthesis in Corynebacterium deserti GIMN1.010

Class: Purine metabolism. Proteins placed by automatic annotation (unreviewed entries).

Sub-pathway: ppGpp from GTP
Step 1 of 2: GTP diphosphokinase (EC 2.7.6.5). Genes: relA (CDES_08260, A0A0M4CYB4)
  GTP + ATP = guanosine 3'-diphosphate 5'-triphosphate + AMP [RHEA:22088]
